UDP-alpha-D-glucuronate biosynthesis in Aspergillus ellipticus CBS 707.79

Class: Nucleotide-sugar biosynthesis. Proteins placed by automatic annotation (unreviewed entries).

Sub-pathway: UDP-alpha-D-glucuronate from UDP-alpha-D-glucose
Step 1 of 1: UDP-glucose 6-dehydrogenase (EC 1.1.1.22). Genes: BO71DRAFT_328815 (A0A319D6C3), BO71DRAFT_449835 (A0A319EUI1)
  UDP-alpha-D-glucose + 2 NAD(+) + H2O = UDP-alpha-D-glucuronate + 2 NADH + 3 H(+) [RHEA:23596]
